A KEGG organism pathway
Organism: Mycetocola spongiae (Prokaryotes > Bacteria > Actinomycetota > Mycetocola)
Derived from the reference map by orthology, which does not show that the pathway is active here.

[Reaction sequence 1 (genes listed for only part of it)]
1) Pyruvate => (R)-2-Methylmalate. Reaction R07399. No gene is listed for this step.
2) (R)-2-Methylmalate <=> 2-Methylmaleate. (R)-2-Methylmalate <=> 2-Methylmaleate + H2O (R03896, EC 4.2.1.35). Catalysed by 3-isopropylmalate/(R)-2-methylmalate dehydratase large subunit: leuC (KXZ72_00035); 3-isopropylmalate/(R)-2-methylmalate dehydratase small subunit: leuD (KXZ72_00040).
3) 2-Methylmaleate <=> D-erythro-3-Methylmalate. 2-Methylmaleate + H2O <=> D-erythro-3-Methylmalate (R03898, EC 4.2.1.35). Catalysed by 3-isopropylmalate/(R)-2-methylmalate dehydratase large subunit: leuC; 3-isopropylmalate/(R)-2-methylmalate dehydratase small subunit: leuD.
4) D-erythro-3-Methylmalate <=> 2-Oxobutanoate. 2-Oxobutanoate + CO2 + NADH + H+ <=> D-erythro-3-Methylmalate + NAD+ (R00994, EC 1.1.1.85). Catalysed by 3-isopropylmalate dehydrogenase: KXZ72_14555.

[Further reactions]
  Pyruvate => (S)-2-Acetolactate. (S)-2-Acetolactate + CO2 <=> 2 Pyruvate (R00226, EC 2.2.1.6). Catalysed by acetolactate synthase I/II/III large subunit: KXZ72_00285, KXZ72_14505; acetolactate synthase I/III small subunit: ilvN (KXZ72_14510).
  Itaconate <=> Itaconyl-CoA. ATP + Itaconate + CoA <=> ADP + Orthophosphate + Itaconyl-CoA (R02404, EC 6.2.1.5). Catalysed by succinyl-CoA synthetase alpha subunit: sucD (KXZ72_12035); succinyl-CoA synthetase beta subunit: sucC (KXZ72_12030).

Name of this pathway: C5-Branched dibasic acid metabolism - Mycetocola spongiae
KEGG pathway mspo00660
Class: Metabolism > Carbohydrate metabolism
